Gut microbiome atlas model msp_0735: Porphyrin and chlorophyll metabolism
Organism: Monoglobus pectinilyticus (metagenomic species pangenome msp_0735)
21 reactions.
The model file names no subsystems; reactions are grouped by the subsystem or pathway that their identifiers have in BiGG, VMH, KEGG or MetaCyc, so a group may be only a fragment of its pathway.

reaction | equation | compartment | EC | gene rule | PMID
5-Aminolevulinate hydro-lyase(adding 5-aminolevulinate and | 2 5-Aminolevulinate => 2 H2O + H+ + Porphobilinogen | cytosol | 4.2.1.24 | - | -
Porphobilinogen ammonia-lyase (polymerizing) | H2O + 4 Porphobilinogen => 4 NH3 + Hydroxymethylbilane | cytosol | 2.5.1.61, 4.3.1.8 | - | -
Hydroxymethylbilane hydro-lyase(cyclizing) | Hydroxymethylbilane <=> H2O + UroporphyrinogenIII | cytosol | 4.2.1.75 | - | -
S-Adenosyl-L-methionine:uroporphyrin-III C-methyltransferase | 2 S-Adenosyl-L-methionine + UroporphyrinogenIII <=> 2 S-Adenosyl-homocysteine + 2 H+ + Precorrin 2 | cytosol | 2.1.1.107 | - | -
S-Adenosyl-L-methionine:1-precorrin-6Y C5,15-methyltransferase | 2 S-Adenosyl-L-methionine + Precorrin 6B <=> CO2 + 2 S-Adenosyl-homocysteine + 2 H+ + Precorrin 8 | cytosol | 2.1.1.132 | - | -
rxn07587 | S-Adenosyl-homocysteine + H+ + Cobalt-precorrin 6 => S-Adenosyl-L-methionine + Cobalt-precorrin 5B | cytosol | 2.1.1.195 | - | -
coproporphyrinogen-III:S-adenosyl-L-methionine | 2 S-Adenosyl-L-methionine + CoproporphyrinogenIII <=> 2 CO2 + 2 L-Methionine + ProtoporphyrinogenIX + 2 5'-Deoxyadenosine | cytosol | 1.3.99.22 | - | -
rxn07586 | H+ + Acetaldehyde + Cobalt-precorrin 5B => H2O + Cobalt-precorrin 5 | cytosol | 3.7.1.12 | - | -
Precorrin 8X 11,12-methylmutase | H+ + Precorrin 8 <=> Hydrogenobyrinate | cytosol | 5.4.1.2 | - | -
Uroporphyrinogen-III carboxy-lyase | 4 H+ + UroporphyrinogenIII <=> 4 CO2 + CoproporphyrinogenIII | cytosol | 4.1.1.37 | - | -
Coproporphyrinogen:oxygen oxidoreductase(decarboxylating) | O2 + 2 H+ + CoproporphyrinogenIII => 2 H2O + 2 CO2 + ProtoporphyrinogenIX | cytosol | 1.3.3.3 | - | -
S-Adenosyl-L-methionine:uroporphyrin-III C-methyltransferase | 2 H+ + Siroheme => Sirohydrochlorin + Fe2+ | cytosol | 4.99.1.4 | - | -
S-Adenosyl-L-methionine:uroporphyrin-III C-methyltransferase | NADH + H+ + Sirohydrochlorin => NAD + Precorrin 2 | cytosol | 1.3.1.76, 2.1.1.107 | - | -
Uroporphyrinogen I carboxy-lyase | 4 H+ + UroporphyrinogenI <=> 4 CO2 + CoproporphyrinogenI | cytosol | 4.1.1.37 | - | -
precorrin-6Y:NADP+ oxidoreductase | NADP + Precorrin 6B <=> NADPH + H+ + Precorrin 6A | cytosol | 1.3.1.54 | - | -
Adenosyl cobinamide kinase | ADP + H+ + Adenosyl cobinamide phosphate => ATP + Adenosyl cobinamide | cytosol | 2.7.1.156 | - | -
Adenosyl cobinamide phosphate guanyltransferase | GTP + H+ + Adenosyl cobinamide phosphate <=> PPi + Adenosylcobinamide-GDP | cytosol | 2.7.7.62 | - | -
precorrin-6A reductase | NADPH + H+ + Cobalt-precorrin 6 <=> NADP + Cobalt-precorrin 6B | cytosol | 1.3.1.54 | - | -
L-threonine-O-3-phosphate carboxy-lyase | H+ + L-Threonine phosphate => CO2 + (R)-1-Aminopropan-2-yl phosphate | cytosol | 4.1.1.81 | - | -
rxn04413 | GDP + H+ + Adenosyl cobinamide phosphate => GTP + Adenosyl cobinamide | cytosol | 2.7.1.156 | - | -
L-Glutamate:tRNA(Glu) ligase (AMP-forming) | ATP + L-Glutamate + H+ + tRNA-Glu => PPi + AMP + L-Glutamyl-tRNA-Glu | cytosol | 6.1.1.17, 6.1.1.24 | - | -